EMBL GEMs Terriglobus saanensis SP1PR4: Alanine and Aspartate Metabolism
Organism: Terriglobus saanensis SP1PR4
9 reactions and 10 genes.
The model file names no subsystems; reactions are grouped by the subsystem or pathway that their identifiers have in BiGG, VMH, KEGG or MetaCyc, so a group may be only a fragment of its pathway.

1. Alanine racemase (ALAR), EC 5.1.1.1
   L-Alanine <-> D-Alanine  (cytosol)
   Genes: WP_013570554.1

2. L-alanine transaminase (ALATA_L), EC 2.6.1.2
   2-Oxoglutarate + L-Alanine <-> L-Glutamate + Pyruvate  (cytosol)
   Genes: WP_013568445.1

3. Aspartate transaminase (ASPTA), EC 2.6.1.1
   2-Oxoglutarate + L-Aspartate <-> L-Glutamate + Oxaloacetate  (cytosol)
   Genes: WP_013567266.1 or WP_013568445.1

4. E L-alanine-alpha-keto acid aminotransferase (ASPTA6), EC 2.6.1.12
   L-Alanine + Oxaloacetate <-> L-Aspartate + Pyruvate  (cytosol)
   Genes: WP_013567117.1

5. Asparagine synthase (glutamine-hydrolysing) (ASNS1), EC 6.3.5.4
   L-Aspartate + ATP + L-Glutamine + H2O -> AMP + L-Asparagine + L-Glutamate + H+ + Diphosphate  (cytosol)
   Genes: WP_013566767.1

6. L-asparaginase (ASNN), EC 3.5.1.38
   L-Asparagine + H2O -> L-Aspartate + Ammonium  (cytosol)
   Genes: WP_013567293.1 or WP_083811937.1

7. L-aspartate oxidase (ASPO1), EC 1.4.3.2
   L-Aspartate + H2O + O2 -> Hydrogen peroxide + Ammonium + Oxaloacetate  (cytosol)
   Genes: WP_013570727.1

8. L-aspartase (ASPT), EC 4.3.1.1
   L-Aspartate -> Fumarate + Ammonium  (cytosol)
   Genes: WP_013567841.1

9. Aspartate semialdehyde dehydrogenase  irreversible (ASADi), EC 1.2.1.11
   4-Phospho-L-aspartate + H+ + NADPH -> L-Aspartate 4-semialdehyde + NADP+ + Phosphate  (cytosol)
   Genes: WP_013567426.1